# C5-Branched dibasic acid metabolism - Neptunomonas phycophila Scap09
KEGG pathway nphy00660
Organism: Neptunomonas phycophila Scap09 (Prokaryotes > Bacteria > other Gammaproteobacteria > Oceanospirillales)
The steps and any description are KEGG's general ones. This genome's genes are matched to them by orthology.
Only part of this genome's gene assignments is listed here.
Class: Metabolism > Carbohydrate metabolism

Reactions:
Itaconate <=> Itaconyl-CoA. ATP + Itaconate + CoA <=> ADP + Orthophosphate + Itaconyl-CoA (R02404, EC 6.2.1.5). Catalysed by succinyl-CoA synthetase alpha subunit: sucD (FLM49_07640); succinyl-CoA synthetase beta subunit: sucC (FLM49_07635).
